Glycerophospholipid metabolism - Aquirufa lenticrescens
KEGG pathway alen00564
Organism: Aquirufa lenticrescens (Prokaryotes > Bacteria > Bacteroidota > Aquirufa)
Genes are placed on KEGG's reference pathway by orthology. The organism may not use every step.
Class: Metabolism > Lipid metabolism

[Phosphatidylethanolamine (PE) biosynthesis, PA => PS => PE (module M00093, complete in this genome)]
(1) Phosphatidate => CDP-diacylglycerol. CTP + Phosphatidate <=> Diphosphate + CDP-diacylglycerol (R01799, EC 2.7.7.41). Catalysed by phosphatidate cytidylyltransferase: G9X62_08075.
(2) CDP-diacylglycerol => Phosphatidylserine. CDP-diacylglycerol + L-Serine <=> CMP + Phosphatidylserine (R01800, EC 2.7.8.8). Catalysed by CDP-diacylglycerol---serine O-phosphatidyltransferase: pssA (G9X62_09145).
(3) Phosphatidylserine => Phosphatidylethanolamine. Phosphatidylserine <=> Phosphatidylethanolamine + CO2 (R02055, EC 4.1.1.65). Catalysed by phosphatidylserine decarboxylase: G9X62_01615.

[Further reactions]
- sn-Glycerol 3-phosphate <=> Glycerone phosphate. sn-Glycerol 3-phosphate + NAD+ <=> Glycerone phosphate + NADH + H+ (R00842, EC 1.1.1.94). Catalysed by glycerol-3-phosphate dehydrogenase (NAD(P)+): G9X62_06870.
- sn-Glycerol 3-phosphate <=> Glycerone phosphate. sn-Glycerol 3-phosphate + NADP+ <=> Glycerone phosphate + NADPH + H+ (R00844, EC 1.1.1.94). Catalysed by glycerol-3-phosphate dehydrogenase (NAD(P)+): G9X62_06870.
- sn-Glycerol 3-phosphate <=> Glycerone phosphate. sn-Glycerol 3-phosphate + FAD <=> Glycerone phosphate + FADH2 (R00848, EC 1.1.5.3). Catalysed by glycerol-3-phosphate dehydrogenase: G9X62_06970.
- sn-Glycerol 3-phosphate => 1-Acyl-sn-glycerol 3-phosphate. Acyl phosphate + sn-Glycerol 3-phosphate <=> 1-Acyl-sn-glycerol 3-phosphate + Orthophosphate (R12241, EC 2.3.1.275). Catalysed by acyl phosphate:glycerol-3-phosphate acyltransferase: plsY (G9X62_02445).

[Modules complete in this genome]
- Phosphatidylethanolamine (PE) biosynthesis, PA => PS => PE (M00093)
